Mycolic acid biosynthesis in Micromonospora pallida

Class: Lipid metabolism. Proteins placed by automatic annotation (unreviewed entries).

Member: enoyl-[acyl-carrier-protein] reductase (NADH) (EC 1.3.1.9). Genes: GA0074692_0641 (A0A1C6RQW1)
  a 2,3-saturated acyl-[ACP] + NAD(+) = a (2E)-enoyl-[ACP] + NADH + H(+) [RHEA:10240]
